Polypeptide chain elongation in Paenibacillus flagellatus

Class: Protein biosynthesis. Proteins placed by automatic annotation (unreviewed entries).

Other members. Genes: efp (DLM86_11065, A0A2V5K6L5)
